allantoin degradation to glyoxylate II

Organism: Amborella trichopoda
Source: AmborellaCyc enzyme list, placed on PMN pathways by enzyme name (computationally predicted pathway/genome database)

Reactions in order:
[allantoin degradation to ureidoglycolate II (ammonia producing)]
1. (S)-(+)-allantoin [out] + H+ [out] => (S)-(+)-allantoin [in] + H+ [in] (TRANS-RXN0-444; location: inner membrane (sensu Gram-negative Bacteria))
   no enzyme is linked to this step in the database
2. (S)-(+)-allantoin + H2O => H+ + allantoate (EC 3.5.2.5; ALLANTOINASE-RXN)
   enzyme: allantoinase, encoded by V1.0_SCAFFOLD00009.384
3. 2 H+ + allantoate + H2O => (S)-ureidoglycine + ammonium + CO2 (EC 3.5.3.9; ALLANTOATE-DEIMINASE-RXN)
   enzyme: allantoate amidohydrolase, encoded by V1.0_SCAFFOLD00062.183
4. (S)-ureidoglycine + H2O => (S)-ureidoglycolate + ammonium (EC 3.5.3.26; URUR-RXN)
   enzyme: (S)-ureidoglycine aminohydrolase, encoded by V1.0_SCAFFOLD00002.130
5. 2 H+ + H2O + (S)-ureidoglycolate => 2 ammonium + CO2 + glyoxylate (EC 3.5.1.116; UREIDOGLYCOLATE-HYDROLASE-RXN)
   enzyme: ureidoglycolate amidohydrolase, encoded by V1.0_SCAFFOLD00002.478

Genes (4): V1.0_SCAFFOLD00009.384, V1.0_SCAFFOLD00062.183, V1.0_SCAFFOLD00002.130, V1.0_SCAFFOLD00002.478

Identifier: PWY-5692
Pathway class: Allantoin Degradation
Sub-pathways: allantoin degradation to ureidoglycolate II (ammonia producing)
Evidence in the reference record: experimental
References: PMID 10860551

Summary (from the reference record of this pathway):
As part of the allantoin degradation pathway, allantoate can be converted to S-ureidoglycolate in two routes. In one route (EC 3.5.3.4) the nitrogen is liberated as urea and in the other (EC 3.5.3.9) it is liberated as ammonia (the later route is performed in two steps, via the intermediate a (-)-ureidoglycine). In addition, there are two possible routes from S-ureidoglycolate to glyoxylate: In one route (EC 4.3.2.3) nitrogen is liberated as urea, and the other (EC 3.5.3.19) it is liberated as ammonia. There has been an ongoing debate which of these routes is used by the soy bean plant Glycine max. Early reports found that different cultivars were utilizing different routes [PMID 16664492, 16664133, 16665292, 16666035, 10944160]. Specifically, [PMID 16666035] reported that this plant is the first organism in which the whole pathway proceeds without production of urea, and this pathway is described here. It should be noted that a later study questioned this statement, suggesting that the previous investigations may have been misled by side effects of the enzyme inhibitor used. That study proposed that both cultivars are utilizing the same degradation pathway, in which the route from allantoate to S-ureidoglycolate involves the production of ammonia, while the conversion of S-ureidoglycolate to glyoxylate was carried out by EC 4.3.2.3, resulting in production of urea [PMID 15020640] (see allantoin degradation to glyoxylate III).
